Amino Acid Metabolism in Alishewanella agri BL06
Subsystem of EMBL GEMs Alishewanella agri BL06, a genome-scale metabolic model of Alishewanella agri BL06. It holds 3 reactions and 3 genes.
The model file names no subsystems; reactions are grouped by the subsystem or pathway that their identifiers have in BiGG, VMH, KEGG or MetaCyc, so a group may be only a fragment of its pathway.

reaction | equation | compartment | EC | gene rule | PMID
L-alanine dehydrogenase | L-Alanine + H2O + NAD+ → H+ + NADH + Ammonium + Pyruvate | cytosol | 1.4.1.1 | WP_008983297.1 | -
Ornithine transacetylase | N2-Acetyl-L-ornithine + L-Glutamate ⇌ N-Acetyl-L-glutamate + Ornithine | cytosol | 2.3.1.35 | WP_008985108.1 | -
Phosphoserine:homoserine phosphotransferase | L-Homoserine + O-Phospho-L-serine → O-Phospho-L-homoserine + L-Serine | cytosol | - | WP_008985190.1 | -

Genes: WP_008983297.1, WP_008985108.1, WP_008985190.1